Organism: Jatropha curcas. Proteins placed by automatic annotation (unreviewed entries).

Sub-pathway: AMP from IMP
Step 1 of 2: adenylosuccinate synthase (EC 6.3.4.4). Genes: PURA (JCGZ_21041, A0A067JT58)
  IMP + L-aspartate + GTP = N(6)-(1,2-dicarboxyethyl)-AMP + GDP + phosphate + 2 H(+) [RHEA:15753]
Step 2 of 2: adenylosuccinate lyase (EC 4.3.2.2). Genes: JCGZ_01332 (A0A067L8V9)
  (2S)-2-[5-amino-1-(5-phospho-beta-D-ribosyl)imidazole-4-carboxamido]succinate = 5-amino-1-(5-phospho-beta-D-ribosyl)imidazole-4-carboxamide + fumarate [RHEA:23920]
  N(6)-(1,2-dicarboxyethyl)-AMP = fumarate + AMP [RHEA:16853]

Pathway: AMP biosynthesis via de novo pathway (purine metabolism) in Jatropha curcas.
